L-arabinan degradation in Aspergillus pseudotamarii

Class: Glycan metabolism. Proteins placed by automatic annotation (unreviewed entries).

Other members. Genes: BDV38DRAFT_290699 (A0A5N6SBJ4), BDV38DRAFT_275450 (A0A5N6SBR3), BDV38DRAFT_273111 (A0A5N6SK62), BDV38DRAFT_252443 (A0A5N6SQT1), BDV38DRAFT_270484 (A0A5N6SVB7), BDV38DRAFT_281277 (A0A5N6SZB8), BDV38DRAFT_290549 (A0A5N6T221)
